AGORA2 Noviherbaspirillum massiliense JC206: Tyrosine metabolism
Organism: Noviherbaspirillum massiliense JC206
7 reactions and 9 genes.
Reactions are grouped by the subsystem they have in other AGORA2 strains.

1. 5 carboxy 2 oxohept 3 enedioate decarboxylation (5C2O3EDDC), EC 4.1.1.68
   5-Carboxy-2-oxohept-3-enedioate + proton -> 2-Hydroxyhepta-2-4-dienedioate + Carbon dioxide  (cytoplasm)
   Genes: Noviherbaspirillum_massiliense_JC206.RAST.CDS.932
   MetaNetX MNXR85217

2. 2-hydroxyhepta-2,4-diene-1,7-dioate isomerase (HHDDI), EC 4.1.1.68
   2-Hydroxyhepta-2-4-dienedioate <-> 2-Oxohept-3-ene-1,7-dioate  (cytoplasm)
   Genes: Noviherbaspirillum_massiliense_JC206.RAST.CDS.932
   MetaNetX MNXR85184

3. 2-oxo-hept-3-ene-1,7-dioate hydratase (OHEDH), EC 4.2.1.-
   2-Oxohept-3-ene-1,7-dioate + Water -> 2,4-Dihydroxyhept-2-enedioate  (cytoplasm)
   Genes: Noviherbaspirillum_massiliense_JC206.RAST.CDS.102
   MetaNetX MNXR83522

4. prephenate dehydrogenase (PPND), EC 1.3.1.12
   Nicotinamide adenine dinucleotide + Prephenate -> 3-(4-hydroxyphenyl)pyruvate + Carbon dioxide + Nicotinamide adenine dinucleotide - reduced  (cytoplasm)
   Genes: Noviherbaspirillum_massiliense_JC206.RAST.CDS.2412
   MetaNetX MNXR4402

5. 4-Hydroxyphenylpyruvate:Oxygen Oxidoreductase (34HPPOR), EC 1.13.11.27
   3-(4-hydroxyphenyl)pyruvate + O2 -> Carbon dioxide + homogentisate  (cytoplasm)
   Genes: Noviherbaspirillum_massiliense_JC206.RAST.CDS.2768
   Rhea 16192; KEGG R02521; MetaNetX MNXR94843

6. Tyrosine Transaminase (TYRTA), EC 2.6.1.1, 2.6.1.5, 2.6.1.57, 2.6.1.9
   2-Oxoglutarate + L-tyrosine <-> 3-(4-hydroxyphenyl)pyruvate + L-glutamate  (cytoplasm)
   Genes: Noviherbaspirillum_massiliense_JC206.RAST.CDS.1143 or Noviherbaspirillum_massiliense_JC206.RAST.CDS.1344 or Noviherbaspirillum_massiliense_JC206.RAST.CDS.1768 or (Noviherbaspirillum_massiliense_JC206.RAST.CDS.202 and Noviherbaspirillum_massiliense_JC206.RAST.CDS.2413)
   KEGG R00734; MetaNetX MNXR105000

7. PrephenateNADP+ oxidoreductase(decarboxylating) (PPND2), EC 1.3.1.13
   Nicotinamide adenine dinucleotide phosphate + Prephenate -> 3-(4-hydroxyphenyl)pyruvate + Carbon dioxide + Nicotinamide adenine dinucleotide phosphate - reduced  (cytoplasm)
   Genes: Noviherbaspirillum_massiliense_JC206.RAST.CDS.2412
   MetaNetX MNXR4403

Genes: Noviherbaspirillum_massiliense_JC206.RAST.CDS.2768, Noviherbaspirillum_massiliense_JC206.RAST.CDS.932, Noviherbaspirillum_massiliense_JC206.RAST.CDS.102, Noviherbaspirillum_massiliense_JC206.RAST.CDS.2412, Noviherbaspirillum_massiliense_JC206.RAST.CDS.1143, Noviherbaspirillum_massiliense_JC206.RAST.CDS.1344, Noviherbaspirillum_massiliense_JC206.RAST.CDS.1768, Noviherbaspirillum_massiliense_JC206.RAST.CDS.202, Noviherbaspirillum_massiliense_JC206.RAST.CDS.2413